Fatty acid degradation - Dickeya solani IPO 2222
KEGG pathway dso00071
Organism: Dickeya solani IPO 2222 (Prokaryotes > Bacteria > Enterobacteria > Dickeya)
The steps and any description are KEGG's general ones. This genome's genes are matched to them by orthology.
Class: Metabolism > Lipid metabolism

## beta-Oxidation (module M00087, complete in this genome)
1. Palmitoyl-CoA => trans-Hexadec-2-enoyl-CoA. Palmitoyl-CoA + FAD <=> trans-Hexadec-2-enoyl-CoA + FADH2 (R01279, EC 1.3.99.-). Catalysed by acyl-CoA dehydrogenase: fadE (A4U42_04165).
2. trans-Hexadec-2-enoyl-CoA <=> (S)-3-Hydroxyhexadecanoyl-CoA. (S)-3-Hydroxyhexadecanoyl-CoA <=> trans-Hexadec-2-enoyl-CoA + H2O (R04738, EC 4.2.1.17). Catalysed by 3-hydroxyacyl-CoA dehydrogenase / enoyl-CoA hydratase / 3-hydroxybutyryl-CoA epimerase: fadJ (A4U42_02140); 3-hydroxyacyl-CoA dehydrogenase / enoyl-CoA hydratase / 3-hydroxybutyryl-CoA epimerase / enoyl-CoA isomerase: fadB (A4U42_10145).
3. (S)-3-Hydroxyhexadecanoyl-CoA <=> 3-Oxopalmitoyl-CoA. (S)-3-Hydroxyhexadecanoyl-CoA + NAD+ <=> 3-Oxopalmitoyl-CoA + NADH + H+ (R04737, EC 1.1.1.35). Catalysed by 3-hydroxyacyl-CoA dehydrogenase / enoyl-CoA hydratase / 3-hydroxybutyryl-CoA epimerase: fadJ; 3-hydroxyacyl-CoA dehydrogenase / enoyl-CoA hydratase / 3-hydroxybutyryl-CoA epimerase / enoyl-CoA isomerase: fadB.
4. 3-Oxopalmitoyl-CoA <=> Tetradecanoyl-CoA + Acetyl-CoA. Tetradecanoyl-CoA + Acetyl-CoA <=> CoA + 3-Oxopalmitoyl-CoA (R03991, EC 2.3.1.16). Catalysed by acetyl-CoA acyltransferase: A4U42_02145, fadA (A4U42_10140).
5. Tetradecanoyl-CoA => trans-Tetradec-2-enoyl-CoA. Tetradecanoyl-CoA + FAD <=> trans-Tetradec-2-enoyl-CoA + FADH2 (R03990, EC 1.3.99.-). Catalysed by acyl-CoA dehydrogenase: fadE.
6. trans-Tetradec-2-enoyl-CoA <=> (S)-3-Hydroxytetradecanoyl-CoA. (S)-3-Hydroxytetradecanoyl-CoA <=> trans-Tetradec-2-enoyl-CoA + H2O (R04740, EC 4.2.1.17). Catalysed by 3-hydroxyacyl-CoA dehydrogenase / enoyl-CoA hydratase / 3-hydroxybutyryl-CoA epimerase: fadJ; 3-hydroxyacyl-CoA dehydrogenase / enoyl-CoA hydratase / 3-hydroxybutyryl-CoA epimerase / enoyl-CoA isomerase: fadB.
7. (S)-3-Hydroxytetradecanoyl-CoA <=> 3-Oxotetradecanoyl-CoA. (S)-3-Hydroxytetradecanoyl-CoA + NAD+ <=> 3-Oxotetradecanoyl-CoA + NADH (R04739, EC 1.1.1.35). Catalysed by 3-hydroxyacyl-CoA dehydrogenase / enoyl-CoA hydratase / 3-hydroxybutyryl-CoA epimerase: fadJ; 3-hydroxyacyl-CoA dehydrogenase / enoyl-CoA hydratase / 3-hydroxybutyryl-CoA epimerase / enoyl-CoA isomerase: fadB.
8. 3-Oxotetradecanoyl-CoA <=> Lauroyl-CoA + Acetyl-CoA. Lauroyl-CoA + Acetyl-CoA <=> CoA + 3-Oxotetradecanoyl-CoA (R03858, EC 2.3.1.16). Catalysed by acetyl-CoA acyltransferase: A4U42_02145, fadA.
9. Lauroyl-CoA => 2-trans-Dodecenoyl-CoA. Lauroyl-CoA + FAD <=> 2-trans-Dodecenoyl-CoA + FADH2 (R03857, EC 1.3.99.-). Catalysed by acyl-CoA dehydrogenase: fadE.
10. 2-trans-Dodecenoyl-CoA <=> (S)-3-Hydroxydodecanoyl-CoA. (S)-3-Hydroxydodecanoyl-CoA <=> 2-trans-Dodecenoyl-CoA + H2O (R04170, EC 4.2.1.17). Catalysed by 3-hydroxyacyl-CoA dehydrogenase / enoyl-CoA hydratase / 3-hydroxybutyryl-CoA epimerase: fadJ; 3-hydroxyacyl-CoA dehydrogenase / enoyl-CoA hydratase / 3-hydroxybutyryl-CoA epimerase / enoyl-CoA isomerase: fadB.
11. (S)-3-Hydroxydodecanoyl-CoA <=> 3-Oxododecanoyl-CoA. (S)-3-Hydroxydodecanoyl-CoA + NAD+ <=> 3-Oxododecanoyl-CoA + NADH + H+ (R04741, EC 1.1.1.35). Catalysed by 3-hydroxyacyl-CoA dehydrogenase / enoyl-CoA hydratase / 3-hydroxybutyryl-CoA epimerase: fadJ; 3-hydroxyacyl-CoA dehydrogenase / enoyl-CoA hydratase / 3-hydroxybutyryl-CoA epimerase / enoyl-CoA isomerase: fadB.
12. 3-Oxododecanoyl-CoA <=> Decanoyl-CoA + Acetyl-CoA. Decanoyl-CoA + Acetyl-CoA <=> CoA + 3-Oxododecanoyl-CoA (R04742, EC 2.3.1.16). Catalysed by acetyl-CoA acyltransferase: A4U42_02145, fadA.
13. Decanoyl-CoA => trans-Dec-2-enoyl-CoA. Decanoyl-CoA + FAD <=> trans-Dec-2-enoyl-CoA + FADH2 (R04754, EC 1.3.99.-). Catalysed by acyl-CoA dehydrogenase: fadE.
14. trans-Dec-2-enoyl-CoA <=> (S)-Hydroxydecanoyl-CoA. (S)-Hydroxydecanoyl-CoA <=> trans-Dec-2-enoyl-CoA + H2O (R04744, EC 4.2.1.17). Catalysed by 3-hydroxyacyl-CoA dehydrogenase / enoyl-CoA hydratase / 3-hydroxybutyryl-CoA epimerase: fadJ; 3-hydroxyacyl-CoA dehydrogenase / enoyl-CoA hydratase / 3-hydroxybutyryl-CoA epimerase / enoyl-CoA isomerase: fadB.
15. (S)-Hydroxydecanoyl-CoA <=> 3-Oxodecanoyl-CoA. Reaction R04743. No gene is listed for this step.
16. 3-Oxodecanoyl-CoA <=> Octanoyl-CoA + Acetyl-CoA. Octanoyl-CoA + Acetyl-CoA <=> CoA + 3-Oxodecanoyl-CoA (R03778, EC 2.3.1.16). Catalysed by acetyl-CoA acyltransferase: A4U42_02145, fadA.
17. Octanoyl-CoA => trans-Oct-2-enoyl-CoA. Octanoyl-CoA + FAD <=> trans-Oct-2-enoyl-CoA + FADH2 (R03777, EC 1.3.99.-). Catalysed by acyl-CoA dehydrogenase: fadE.
18. trans-Oct-2-enoyl-CoA <=> (S)-3-Hydroxyoctanoyl-CoA. (S)-3-Hydroxyoctanoyl-CoA <=> trans-Oct-2-enoyl-CoA + H2O (R04746, EC 4.2.1.17). Catalysed by 3-hydroxyacyl-CoA dehydrogenase / enoyl-CoA hydratase / 3-hydroxybutyryl-CoA epimerase: fadJ; 3-hydroxyacyl-CoA dehydrogenase / enoyl-CoA hydratase / 3-hydroxybutyryl-CoA epimerase / enoyl-CoA isomerase: fadB.
19. (S)-3-Hydroxyoctanoyl-CoA <=> 3-Oxooctanoyl-CoA. (S)-3-Hydroxyoctanoyl-CoA + NAD+ <=> 3-Oxooctanoyl-CoA + NADH + H+ (R04745, EC 1.1.1.35). Catalysed by 3-hydroxyacyl-CoA dehydrogenase / enoyl-CoA hydratase / 3-hydroxybutyryl-CoA epimerase: fadJ; 3-hydroxyacyl-CoA dehydrogenase / enoyl-CoA hydratase / 3-hydroxybutyryl-CoA epimerase / enoyl-CoA isomerase: fadB.
20. 3-Oxooctanoyl-CoA <=> Hexanoyl-CoA + Acetyl-CoA. Hexanoyl-CoA + Acetyl-CoA <=> CoA + 3-Oxooctanoyl-CoA (R04747, EC 2.3.1.16). Catalysed by acetyl-CoA acyltransferase: A4U42_02145, fadA.
21. Hexanoyl-CoA => trans-Hex-2-enoyl-CoA. Hexanoyl-CoA + FAD <=> trans-Hex-2-enoyl-CoA + FADH2 (R04751, EC 1.3.99.-). Catalysed by acyl-CoA dehydrogenase: fadE.
22. trans-Hex-2-enoyl-CoA <=> (S)-Hydroxyhexanoyl-CoA. (S)-Hydroxyhexanoyl-CoA <=> trans-Hex-2-enoyl-CoA + H2O (R04749, EC 4.2.1.17). Catalysed by 3-hydroxyacyl-CoA dehydrogenase / enoyl-CoA hydratase / 3-hydroxybutyryl-CoA epimerase: fadJ; 3-hydroxyacyl-CoA dehydrogenase / enoyl-CoA hydratase / 3-hydroxybutyryl-CoA epimerase / enoyl-CoA isomerase: fadB.
23. (S)-Hydroxyhexanoyl-CoA <=> 3-Oxohexanoyl-CoA. (S)-Hydroxyhexanoyl-CoA + NAD+ <=> 3-Oxohexanoyl-CoA + NADH + H+ (R04748, EC 1.1.1.35). Catalysed by 3-hydroxyacyl-CoA dehydrogenase / enoyl-CoA hydratase / 3-hydroxybutyryl-CoA epimerase: fadJ; 3-hydroxyacyl-CoA dehydrogenase / enoyl-CoA hydratase / 3-hydroxybutyryl-CoA epimerase / enoyl-CoA isomerase: fadB.
24. 3-Oxohexanoyl-CoA <=> Butanoyl-CoA + Acetyl-CoA. Acetyl-CoA + Butanoyl-CoA <=> CoA + 3-Oxohexanoyl-CoA (R01177, EC 2.3.1.16). Catalysed by acetyl-CoA acyltransferase: A4U42_02145, fadA.
25. Butanoyl-CoA => Crotonoyl-CoA. Butanoyl-CoA + FAD <=> FADH2 + Crotonoyl-CoA (R01175, EC 1.3.99.-). Catalysed by acyl-CoA dehydrogenase: fadE.
26. Crotonoyl-CoA <=> (S)-3-Hydroxybutanoyl-CoA. (S)-3-Hydroxybutanoyl-CoA <=> Crotonoyl-CoA + H2O (R03026, EC 4.2.1.17). Catalysed by 3-hydroxyacyl-CoA dehydrogenase / enoyl-CoA hydratase / 3-hydroxybutyryl-CoA epimerase: fadJ; 3-hydroxyacyl-CoA dehydrogenase / enoyl-CoA hydratase / 3-hydroxybutyryl-CoA epimerase / enoyl-CoA isomerase: fadB.
27. (S)-3-Hydroxybutanoyl-CoA <=> Acetoacetyl-CoA. (S)-3-Hydroxybutanoyl-CoA + NAD+ <=> Acetoacetyl-CoA + NADH + H+ (R01975, EC 1.1.1.35). Catalysed by 3-hydroxyacyl-CoA dehydrogenase / enoyl-CoA hydratase / 3-hydroxybutyryl-CoA epimerase: fadJ; 3-hydroxyacyl-CoA dehydrogenase / enoyl-CoA hydratase / 3-hydroxybutyryl-CoA epimerase / enoyl-CoA isomerase: fadB.
28. Acetoacetyl-CoA <=> Acetyl-CoA. 2 Acetyl-CoA <=> CoA + Acetoacetyl-CoA (R00238, EC 2.3.1.16). Catalysed by acetyl-CoA acyltransferase: A4U42_02145, fadA.

## Further reactions
Hexadecanoic acid <=> Palmitoyl-CoA. ATP + Hexadecanoic acid + CoA <=> AMP + Palmitoyl-CoA + Diphosphate (R01280, EC 6.2.1.3). Catalysed by long-chain-fatty-acid---CoA ligase: A4U42_05570, A4U42_20205.
(S)-3-Hydroxybutanoyl-CoA <=> (R)-3-Hydroxybutanoyl-CoA (R03276, EC 5.1.2.3). Catalysed by 3-hydroxyacyl-CoA dehydrogenase / enoyl-CoA hydratase / 3-hydroxybutyryl-CoA epimerase: fadJ; 3-hydroxyacyl-CoA dehydrogenase / enoyl-CoA hydratase / 3-hydroxybutyryl-CoA epimerase / enoyl-CoA isomerase: fadB.
Acyl-carrier protein + Long-chain fatty acid <=> Long-chain acyl-[acyl-carrier protein]. ATP + Long-chain fatty acid + Acyl-carrier protein <=> AMP + Diphosphate + Long-chain acyl-[acyl-carrier protein] (R01406, EC 6.2.1.20). Catalysed by acyl-[acyl-carrier-protein]-phospholipid O-acyltransferase / long-chain-fatty-acid--[acyl-carrier-protein] ligase: A4U42_04910.
cis,cis-3,6-Dodecadienoyl-CoA <=> trans,cis-Lauro-2,6-dienoyl-CoA (R04756, EC 5.3.3.8). Catalysed by 3-hydroxyacyl-CoA dehydrogenase / enoyl-CoA hydratase / 3-hydroxybutyryl-CoA epimerase / enoyl-CoA isomerase: fadB.
Primary alcohol <=> Aldehyde. Primary alcohol + NAD+ <=> Aldehyde + NADH + H+ (R00623, EC 1.1.1.1). Catalysed by S-(hydroxymethyl)glutathione dehydrogenase / alcohol dehydrogenase: A4U42_18270; acetaldehyde dehydrogenase / alcohol dehydrogenase: A4U42_19300; alcohol dehydrogenase: A4U42_20880.

## Modules complete in this genome
beta-Oxidation, acyl-CoA synthesis (M00086)
beta-Oxidation (M00087)
